Methane metabolism - Cronobacter dublinensis
KEGG pathway cdm00680
Organism: Cronobacter dublinensis (Prokaryotes > Bacteria > Enterobacteria > Cronobacter)
Derived from the reference map by orthology, which does not show that the pathway is active here.
Class: Metabolism > Energy metabolism

Serine biosynthesis, glycerate-3P => serine (module M00020, complete in this genome):
1. 3-Phospho-D-glycerate => 3-Phosphonooxypyruvate. 3-Phospho-D-glycerate + NAD+ <=> 3-Phosphonooxypyruvate + NADH + H+ (R01513, EC 1.1.1.95). Catalysed by D-3-phosphoglycerate dehydrogenase / 2-oxoglutarate reductase: AFK67_16990.
2. 3-Phosphonooxypyruvate => O-Phospho-L-serine. O-Phospho-L-serine + 2-Oxoglutarate <=> 3-Phosphonooxypyruvate + L-Glutamate (R04173, EC 2.6.1.52). Catalysed by phosphoserine aminotransferase: AFK67_07205.
3. O-Phospho-L-serine => L-Serine. O-Phospho-L-serine + H2O <=> L-Serine + Orthophosphate (R00582, EC 3.1.3.3). Catalysed by phosphoserine phosphatase: serB (AFK67_03135).

Formaldehyde assimilation, xylulose monophosphate pathway (module M00344, partly present):
1. Formaldehyde => Glycerone. Reaction R01440. No gene is listed for this step.
2. Glycerone => Glycerone phosphate. Reaction R01011. No gene is listed for this step.
3. Glycerone phosphate <=> D-Fructose 1,6-bisphosphate. D-Fructose 1,6-bisphosphate <=> Glycerone phosphate + D-Glyceraldehyde 3-phosphate (R01068, EC 4.1.2.13). Catalysed by fructose-bisphosphate aldolase, class II: AFK67_17020; fructose-bisphosphate aldolase, class I: AFK67_13380.
4. D-Fructose 1,6-bisphosphate => D-Fructose 6-phosphate. D-Fructose 1,6-bisphosphate + H2O <=> D-Fructose 6-phosphate + Orthophosphate (R00762, EC 3.1.3.11). Catalysed by fructose-1,6-bisphosphatase II: AFK67_00760; fructose-1,6-bisphosphatase I: AFK67_17770.

Further reactions:
* Glycine => L-Serine. 5,10-Methylenetetrahydrofolate + Glycine + H2O <=> Tetrahydrofolate + L-Serine (R00945, EC 2.1.2.1). Catalysed by glycine hydroxymethyltransferase: AFK67_15275.
* 2-Phospho-D-glycerate <=> Phosphoenolpyruvate. 2-Phospho-D-glycerate <=> Phosphoenolpyruvate + H2O (R00658, EC 4.2.1.11). Catalysed by enolase 1/2/3: eno (AFK67_16510).
* Phosphoenolpyruvate => Oxaloacetate. Orthophosphate + Oxaloacetate <=> H2O + Phosphoenolpyruvate + CO2 (R00345, EC 4.1.1.31). Catalysed by phosphoenolpyruvate carboxylase: AFK67_01065.
* Oxaloacetate => (S)-Malate. (S)-Malate + NAD+ <=> Oxaloacetate + NADH + H+ (R00342, EC 1.1.1.37). Catalysed by malate dehydrogenase: AFK67_01985.
* Acetate <=> Acetyl phosphate. ATP + Acetate <=> ADP + Acetyl phosphate (R00315, EC 2.7.2.1). Catalysed by acetate kinase: AFK67_14250.
* Acetyl phosphate <=> Acetyl-CoA. Acetyl-CoA + Orthophosphate <=> CoA + Acetyl phosphate (R00230, EC 2.3.1.8). Catalysed by phosphate acetyltransferase: AFK67_14255.
* Acetate <=> Acetyl-CoA. ATP + Acetate + CoA <=> AMP + Diphosphate + Acetyl-CoA (R00235, EC 6.2.1.1). Catalysed by acetyl-CoA synthetase: AFK67_18295.
* (2R)-3-Sulfolactate => 3-Sulfopyruvate. (2R)-3-Sulfolactate + NAD+ <=> 3-Sulfopyruvate + NADH + H+ (R07136, EC 1.1.1.37). Catalysed by malate dehydrogenase: AFK67_01985.
* D-Fructose 6-phosphate => D-Fructose 1,6-bisphosphate. ATP + D-Fructose 6-phosphate <=> ADP + D-Fructose 1,6-bisphosphate (R00756, EC 2.7.1.11). Catalysed by 6-phosphofructokinase 1: AFK67_20090; 6-phosphofructokinase 2: AFK67_08525.
* L-Serine => 5,10-Methylenetetrahydromethanopterin. L-Serine + 5,6,7,8-Tetrahydromethanopterin <=> 5,10-Methylenetetrahydromethanopterin + Glycine + H2O (R09099, EC 2.1.2.1). Catalysed by glycine hydroxymethyltransferase: AFK67_15275.
* 2-Phospho-D-glycerate <=> 3-Phospho-D-glycerate (R01518, EC 5.4.2.11, 5.4.2.12). Catalysed by 2,3-bisphosphoglycerate-dependent phosphoglycerate mutase: gpmA (AFK67_06455); 2,3-bisphosphoglycerate-independent phosphoglycerate mutase: AFK67_20145; 2,3-bisphosphoglycerate-dependent phosphoglycerate mutase: AFK67_03225.
* Formate => CO2. Formate + NAD+ <=> H+ + CO2 + NADH (R00519, EC 1.17.1.9). Catalysed by formate dehydrogenase major subunit: AFK67_04690, AFK67_00835, AFK67_00840; formate dehydrogenase iron-sulfur subunit: AFK67_00830; formate dehydrogenase subunit gamma: AFK67_00825.
* CO2 => Formate. CO2 + Hydrogen <=> Formate (R12754, EC 1.17.98.5). Catalysed by formate dehydrogenase (hydrogenase) / hydrogen-dependent carbon dioxide reductase: AFK67_08880, AFK67_08875, AFK67_08860.
* Pyruvate => Phosphoenolpyruvate. ATP + Pyruvate + H2O <=> AMP + Phosphoenolpyruvate + Orthophosphate (R00199, EC 2.7.9.2). Catalysed by pyruvate, water dikinase: AFK67_08660.
* S-(Hydroxymethyl)glutathione => S-Formylglutathione. S-(Hydroxymethyl)glutathione + NAD+ <=> S-Formylglutathione + NADH + H+ (R06983, EC 1.1.1.284). Catalysed by S-(hydroxymethyl)glutathione dehydrogenase / alcohol dehydrogenase: AFK67_10385.
* S-Formylglutathione => Formate. S-Formylglutathione + H2O <=> Formate + Glutathione (R00527, EC 3.1.2.12). Catalysed by S-formylglutathione hydrolase: AFK67_13565.

Modules complete in this genome:
* Serine biosynthesis, glycerate-3P => serine (M00020)
